PlantSEED subsystem: Geranylgeranyldiphosphate biosynthesis

Organism: Citrus clementina. PlantSEED functional roles with their genes and reactions; genes were assigned by protein similarity to curated Arabidopsis enzymes.

Isopentenyl-diphosphate delta-isomerase (EC 5.3.3.2)
  genes: Ciclev10012312m
  Isopentenyldiphosphate <=> DMAPP
Geranyl-diphosphate synthase (EC 2.5.1.1)
  genes: Ciclev10008832m, Ciclev10015336m, Ciclev10015559m
  Isopentenyldiphosphate + DMAPP => PPi + Geranyldiphosphate
Farnesyl-diphosphate synthase (EC 2.5.1.10)
  genes: Ciclev10008832m
  Isopentenyldiphosphate + Geranyldiphosphate => PPi + Farnesyldiphosphate
Geranylgeranyl pyrophosphate synthetase (EC 2.5.1.29)
  genes: Ciclev10002201m, Ciclev10003969m, Ciclev10002259m, Ciclev10025935m, Ciclev10012011m, Ciclev10012067m, Ciclev10013734m, Ciclev10030419m
  Isopentenyldiphosphate + Farnesyldiphosphate => PPi + Geranylgeranyl diphosphate

Class: Cofactors

MetaCyc pathways covered: geranylgeranyl diphosphate biosynthesis; trans, trans-farnesyl diphosphate biosynthesis